# Vesicle trafficking > post-Golgi trafficking > vesicle tethering > RAB-GTPase membrane association > RAB-GDI displacement factor (GDF) activities

Organism: Selaginella moellendorffii
Source: MapMan bin assignment (PLAZA 5.0)

Vesicle trafficking > post-Golgi trafficking > vesicle tethering > RAB-GTPase membrane association > RAB-GDI displacement factor (GDF) activities > A-class Rab-GDF protein (2):
SMO361G0592, SMO361G0594

Vesicle trafficking > post-Golgi trafficking > vesicle tethering > RAB-GTPase membrane association > RAB-GDI displacement factor (GDF) activities > B-G-class Rab-GDF protein (1):
SMO266G0049

Vesicle trafficking > post-Golgi trafficking > vesicle tethering > RAB-GTPase membrane association > RAB-GDI displacement factor (GDF) activities > H-class Rab-GDF protein (1):
- SMO285G0011

Identifier: 22.3.4.4.3
Parent bin: Vesicle trafficking > post-Golgi trafficking > vesicle tethering > RAB-GTPase membrane association
Child terms with annotated genes: Vesicle trafficking > post-Golgi trafficking > vesicle tethering > RAB-GTPase membrane association > RAB-GDI displacement factor (GDF) activities > A-class Rab-GDF protein (2); Vesicle trafficking > post-Golgi trafficking > vesicle tethering > RAB-GTPase membrane association > RAB-GDI displacement factor (GDF) activities > B-G-class Rab-GDF protein (1); Vesicle trafficking > post-Golgi trafficking > vesicle tethering > RAB-GTPase membrane association > RAB-GDI displacement factor (GDF) activities > H-class Rab-GDF protein (1)
